Organism: Halomonas urumqiensis. Proteins placed by automatic annotation (unreviewed entries).

Sub-pathway: 5-phospho-alpha-D-ribose 1-diphosphate from D-ribose 5-phosphate (route I)
Step 1 of 1: ribose-phosphate diphosphokinase (EC 2.7.6.1). Genes: prs (C1H70_11650, A0A2N7UG67)
  D-ribose 5-phosphate + ATP = 5-phospho-alpha-D-ribose 1-diphosphate + AMP + H(+) [RHEA:15609]

Not placed at a step:
Member: phosphopentomutase (EC 5.4.2.7). Genes: deoB (C1H70_16840, A0A2N7UD85)
  2-deoxy-alpha-D-ribose 1-phosphate = 2-deoxy-D-ribose 5-phosphate [RHEA:27658]
  alpha-D-ribose 1-phosphate = D-ribose 5-phosphate [RHEA:18793]

Pathway: 5-phospho-alpha-D-ribose 1-diphosphate biosynthesis (metabolic intermediate biosynthesis) in Halomonas urumqiensis.
